Organism: Triticum dicoccoides
Source: MapMan bin assignment (PLAZA 5.0)

Cuticular lipid formation (80):
- LOC119266607 (O-acyltransferase WSD1-like)
- LOC119266637 (fatty acyl-CoA reductase 1-like)
- LOC119267898 (protein HOTHEAD-like)
- LOC119268601 (very-long-chain aldehyde decarbonylase GL1-5-like)
- LOC119269368 (NADH--cytochrome b5 reductase 1-like)
- LOC119269624 (glycerol-3-phosphate 2-O-acyltransferase 6-like)
- LOC119269719 (cytochrome P450 86B1-like)
- LOC119270724 (cytochrome b5-like)
- LOC119271817 (cytochrome b5-like)
- LOC119274301 (O-acyltransferase WSD1-like)
- LOC119275743 (protein HOTHEAD-like)
- LOC119277369 (NADH--cytochrome b5 reductase 1-like)
- LOC119277640 (glycerol-3-phosphate 2-O-acyltransferase 6-like)
- LOC119280458 (fatty acyl-CoA reductase 1-like)
- LOC119280459 (probable fatty acyl-CoA reductase 5)
- LOC119280537 (O-acyltransferase WSD1-like)
- LOC119294509 (probable fatty acyl-CoA reductase 5)
- LOC119294516 (fatty acyl-CoA reductase 1-like)
- LOC119297874 (O-acyltransferase WSD1-like)
- LOC119300871 (cytochrome b5)
- LOC119301400 (protein HOTHEAD-like)
- LOC119301660 (very-long-chain aldehyde decarbonylase GL1-1-like)
- LOC119302918 (fatty acyl-CoA reductase 1-like)
- LOC119303166 (cytochrome b5-like)
- LOC119305666 (alcohol-forming fatty acyl-CoA reductase-like)
- LOC119308388 (cytochrome b5-like)
- LOC119309077 (protein HOTHEAD-like)
- LOC119309590 (very-long-chain aldehyde decarbonylase GL1-1)
- LOC119311851 (cytochrome b5-like)
- LOC119316032 (fatty acyl-CoA reductase 1-like)
- LOC119316290 (very-long-chain aldehyde decarbonylase GL1-2-like)
- LOC119317146 (very-long-chain aldehyde decarbonylase GL1-4-like)
- LOC119321025 (very-long-chain aldehyde decarbonylase GL1-5-like)
- LOC119323054 (very-long-chain aldehyde decarbonylase GL1-2-like)
- LOC119324367 (very-long-chain aldehyde decarbonylase GL1-6-like)
- LOC119330436 (fatty acyl-CoA reductase 1-like)
- LOC119331085 (very-long-chain aldehyde decarbonylase GL1-7-like)
- LOC119333690 (cytochrome P450 86B1-like)
- LOC119341477 (fatty acyl-CoA reductase 1-like)
- LOC119348738 (NADH--cytochrome b5 reductase 1-like)
- LOC119355060 (cytochrome P450 77A4-like)
- LOC119355886 (very-long-chain aldehyde decarbonylase GL1-7-like)
- LOC119364188 (cytochrome P450 77A4-like)
- TRIDC1AG022900
- TRIDC1AG027590
- TRIDC1AG042180
- TRIDC1AG045470
- TRIDC1AG056550
- TRIDC1BG000690
- TRIDC1BG027780
- TRIDC1BG065080
- TRIDC2AG006410
- TRIDC2AG058810
- TRIDC2BG061820
- TRIDC2BG082890
- TRIDC2BG090660
- TRIDC3AG001530
- TRIDC3AG039700
- TRIDC3AG052930
- TRIDC3BG059500
- TRIDC3BG085270
- TRIDC4AG058480
- TRIDC4BG060630
- TRIDC5AG047630
- TRIDC5AG047640
- TRIDC5BG051490
- TRIDC5BG055640
- TRIDC5BG074180
- TRIDC6AG037820
- TRIDC6AG057150
- TRIDC6BG041620
- TRIDC6BG043940
- TRIDC6BG044740
- TRIDC7AG010200
- TRIDC7AG036650
- TRIDC7AG060840
- TRIDC7AG070190
- TRIDC7BG027870
- TRIDC7BG053860
- TRIDC7BG064660

Alkyl-hydrocinnamate biosynthesis (3):
LOC119354014, TRIDC2BG028530, LOC119268239

Biosynthesis regulation (4):
LOC119325550 LOC119334594 TRIDC6AG026220 TRIDC6BG032370

Export (10):
LOC119267337, LOC119270148, LOC119275207, LOC119329920, LOC119330051, LOC119338154, TRIDC1AG018320, TRIDC1BG030270, TRIDC2AG054180, TRIDC2BG056850

Polyester biosynthesis (19):
LOC119280702, LOC119287399, LOC119287951, LOC119304471, LOC119310082, LOC119317127, LOC119318504, LOC119325442, LOC119330135, LOC119349043, LOC119355692, LOC119362350, LOC119364850, TRIDC1AG028150, TRIDC1BG032490, TRIDC2AG011760, TRIDC2BG005340, TRIDC5AG037660, TRIDC6BG041300

MapMan bin: Cell wall organisation > cutin and suberin
Identifier: 21.9
Parent bin: Cell wall organisation
Child terms with annotated genes: Cell wall organisation > cutin and suberin > cuticular lipid formation (80); Cell wall organisation > cutin and suberin > alkyl-hydrocinnamate biosynthesis (3); Cell wall organisation > cutin and suberin > biosynthesis regulation (4); Cell wall organisation > cutin and suberin > export (10); Cell wall organisation > cutin and suberin > cutin polyester biosynthesis (19)
